Fluorobenzoate degradation - Flagellimonas marinaquae
KEGG pathway maqi00364
Organism: Flagellimonas marinaquae (Prokaryotes > Bacteria > Bacteroidota > Flagellimonas)
The steps and any description are KEGG's general ones. This genome's genes are matched to them by orthology.
Class: Metabolism > Xenobiotics biodegradation and metabolism

[Reactions]
- 2-Fluorobenzoate => 2-Fluorocyclohexadiene-cis,cis-1,2-diol-1-carboxylate. 2-Fluorobenzoate + NADH + H+ + Oxygen <=> 2-Fluorocyclohexadiene-cis,cis-1,2-diol-1-carboxylate + NAD+ (R08100, EC 1.14.12.10). Catalysed by benzoate/toluate 1,2-dioxygenase reductase component: LDL77_18340.
- 2-Fluorobenzoate => 6-Fluorocyclohexadiene-cis,cis-1,2-diol-1-carboxylate. 2-Fluorobenzoate + NADH + H+ + Oxygen <=> 6-Fluorocyclohexadiene-cis,cis-1,2-diol-1-carboxylate + NAD+ (R08101, EC 1.14.12.10). Catalysed by benzoate/toluate 1,2-dioxygenase reductase component: LDL77_18340.
- 5-Fluoromuconolactone => 2-Maleylacetate. 5-Fluoromuconolactone + H2O <=> 2-Maleylacetate + Hydrofluoric acid (R08120, EC 3.1.1.45). Catalysed by carboxymethylenebutenolidase: LDL77_14115.
- 4-Fluoromuconolactone => 2-Maleylacetate. 4-Fluoromuconolactone + H2O <=> 2-Maleylacetate + Hydrofluoric acid (R08121, EC 3.1.1.45). Catalysed by carboxymethylenebutenolidase: LDL77_14115.
- 3-Fluorobenzoate => 3-Fluorocyclohexadiene-cis,cis-1,2-diol-1-carboxylate. 3-Fluorobenzoate + NADH + Oxygen + H+ <=> 3-Fluorocyclohexadiene-cis,cis-1,2-diol-1-carboxylate + NAD+ (R08108, EC 1.14.12.10). Catalysed by benzoate/toluate 1,2-dioxygenase reductase component: LDL77_18340.
- 3-Fluorobenzoate => 5-Fluorocyclohexadiene-cis,cis-1,2-diol-1-carboxylate. 3-Fluorobenzoate + NADH + H+ + Oxygen <=> 5-Fluorocyclohexadiene-cis,cis-1,2-diol-1-carboxylate + NAD+ (R08109, EC 1.14.12.10). Catalysed by benzoate/toluate 1,2-dioxygenase reductase component: LDL77_18340.
- 4-Fluorobenzoate => 4-Fluorocyclohexadiene-cis,cis-1,2-diol-1-carboxylate. 4-Fluorobenzoate + NADH + H+ + Oxygen <=> 4-Fluorocyclohexadiene-cis,cis-1,2-diol-1-carboxylate + NAD+ (R08110, EC 1.14.12.10). Catalysed by benzoate/toluate 1,2-dioxygenase reductase component: LDL77_18340.
